Organism: Punica granatum
Source: MapMan bin assignment (PLAZA 5.0)

Genes assigned to this bin (4):
PGR142G2255, PGR044G2473, PGR119G0561, PGR119G1703

MapMan bin: Chromatin organisation > post-translational histone modification > histone deacetylation > HD1 histone deacetylase family > class-I histone deacetylase activities > histone deacetylase (HDA8)
Identifier: 12.3.2.1.1.3
Parent bin: Chromatin organisation > post-translational histone modification > histone deacetylation > HD1 histone deacetylase family > class-I histone deacetylase activities
